A KEGG organism pathway
Organism: Alligator mississippiensis (American alligator) (Eukaryotes > Animals > Reptiles > Crocodylia)
The steps and any description are KEGG's general ones. This genome's genes are matched to them by orthology.

## Interactions and regulation (reference wiring, genes placed by orthology)
* Key: -> activation, -| inhibition, => induced expression, =| repressed expression, --- binding, -+- dissociation, ..> indirect effect, -/- lost interaction, ... state change.
* TRAF2/TRAF5 ..> CHUK/IKBKB/IKBKG (phosphorylation)
* CHUK/IKBKB/IKBKG phosphorylates NFKBIA
* the complex of ITGA5 + ITGB3 -> SRC
* SRC -> SYK
* SYK -> CARD9
* CARD9 -> IRF3
* CD14/TLR2 -> MYD88
* MYD88 -> the complex of IRAK4 + IRAK1 + TRAF6
* the complex of IRAK4 + IRAK1 + TRAF6 -> CHUK; the complex of TAB1/TAB2 + MAP3K7
* the complex of TAB1/TAB2 + MAP3K7 -> CHUK/IKBKB/IKBKG
* CHUK -> IRF7
* IRF7 => 102570269 [IFNA]/109281289 [IFNA]
* NFKB1/RELA => BIRC2; NFKB1; RELA
* C3/102566534 [C3] --- C5
* TLR3 -> TICAM1
* TICAM1 -> the complex of IRAK4 + IRAK1 + TRAF6
* NFKB1/RELA => IL1B/102575353 [IL1B]; 102564969 [CCL5]; IL6; TNF; IL12A/IL12B/106737635 [IL12B]
* CGAS/102576030 [CGAS] -> Cyclic GMP-AMP
* Cyclic GMP-AMP -> STING1
* STING1 --- TBK1
* TBK1 -> IRF3/IRF7
* IRF3/IRF7 => 102570269 [IFNA]/109281289 [IFNA]
* TRAF3 -> the complex of IKBKE + TBK1
* the complex of IKBKE + TBK1 -> IRF3/IRF7 (phosphorylation)
* EIF2AK2 phosphorylates EIF2S1
* OAS1 -> 2-5A
* 2-5A -> RNASEL
* PPP1CB/PPP1CC/PPP1CA -| EIF2S1 (dephosphorylation)
* 102570269 [IFNA]/109281289 [IFNA] -> IFNAR1/IFNAR2
* IFNAR1/IFNAR2 --- JAK1/TYK2
* JAK1/TYK2 -> STAT1/STAT2 (phosphorylation)
* STAT1/STAT2 => EIF2AK2; OAS1
* IFNG -> IFNGR1/IFNGR2
* IFNGR1/IFNGR2 --- JAK1/JAK2
* JAK1/JAK2 -> STAT1 (phosphorylation)
* STAT1 => EIF2AK2; OAS1
* SOCS3/102570761 [SOCS3] -| JAK1/TYK2
* IRF9 --- STAT1/STAT2
* TAPBP --- the complex of PDIA3 + CALR3/CALR
* the complex of PDIA3 + CALR3/CALR --- 102558833 [MHC1] group (102558833 [MHC1], 102559065 [MHC1], 102559303 [MHC1], 102560511 [MHC1], 102560735 [MHC1], 102560891 [MHC1], 102561593 [MHC1], 102561818 [MHC1], 102562213 [MHC1], 102562567 [MHC1], 102564562 [MHC1], 102567030 [MHC1], 102567251 [MHC1], 102567483 [MHC1], 102571229 [MHC1], 102572318 [MHC1], 102574471 [MHC1], 102574843 [MHC1], 109280177 [MHC1])
* 102558833 [MHC1] group --- B2M
* CD74 --- 102560297 [MHC2] group (102560297 [MHC2], 102561708 [MHC2], Almi-DB01, Almi-DA01, 102568895 [MHC2], 102574073 [MHC2], Almi-DB04, 102576197 [MHC2], 106738259 [MHC2])
* SRPK1 -> SRSF1 group (SRSF1, SRSF2, SRSF3, SRSF6, SRSF4, SRSF5, SRSF7, SRSF9, 102561395 [SRSF7]) (phosphorylation)
* SRSF1 group -/- NXF1
* PIK3CD group (PIK3CD, PIK3CB, PIK3CA, PIK3R2, PIK3R1, PIK3R3) -> Phosphatidylinositol-3,4,5-trisphosphate
* Phosphatidylinositol-3,4,5-trisphosphate -> AKT3/AKT1/AKT2
* AKT3/AKT1/AKT2 -| the complex of TSC1 + TSC2
* the complex of TSC1 + TSC2 -| RHEB
* RHEB -> MTOR
* MTOR -| EIF4EBP1
* FASLG -> FAS
* FAS -> FADD
* FADD -> CASP8/CASP18
* CASP8/CASP18 -> CASP3; BID
* BID -> BAX/106737548 [BAX]; BAK1
* BAX/106737548 [BAX] -> CYCS/102563299 [CYC]
* CYCS/102563299 [CYC] -> CASP9
* CASP9 -> CASP3
* BAK1 -> CYCS/102563299 [CYC]
* TNF -> TNFRSF1A
* TNFRSF1A -> TRADD (indirect effect)
* TRADD -> FADD
* BAD -| BCL2; BCL2L1
* BCL2 -| BAK1
* APAF1 -> CASP9

## Genes
* PIK3CD (102564312): phosphatidylinositol-4,5-bisphosphate 3-kinase catalytic subunit delta [K00922; EC 2.7.1.153]
* PIK3CB (102571877): phosphatidylinositol-4,5-bisphosphate 3-kinase catalytic subunit beta [K00922; EC 2.7.1.153]
* PIK3CA (106737094): phosphatidylinositol-4,5-bisphosphate 3-kinase catalytic subunit alpha [K00922; EC 2.7.1.153]
* RNASEL (102570105): ribonuclease L [K01165]
* APAF1 (102560580): apoptotic protease-activating factor [K02084]
* BAD (109282419): BCL2 associated agonist of cell death [K02158]
* BAX (102568113): apoptosis regulator BAX [K02159]
* 106737548: apoptosis regulator BAX [K02159]
* BCL2 (102564752): BCL2, apoptosis regulator [K02161]
* CASP3 (102572621): caspase 3 [K02187; EC 3.4.22.56]
* DAXX (102570112): death domain associated protein [K02308]
* FADD (102572187): FAS-associated death domain protein [K02373]
* NFKB1 (102558052): nuclear factor kappa B subunit 1 [K02580]
* PIK3R2 (102567863): phosphoinositide-3-kinase regulatory subunit 2 [K02649]
* PIK3R1 (102570922): phosphoinositide-3-kinase regulatory subunit 1 [K02649]
* PIK3R3 (106737141): phosphoinositide-3-kinase regulatory subunit 3 [K02649]
* TNF (102569751): tumor necrosis factor [K03156]
* TNFRSF1A (102560352): TNF receptor superfamily member 1A [K03158]
* TRADD (102573740): TNFRSF1A associated via death domain [K03171]
* TRAF2 (102564363): TNF receptor associated factor 2 [K03173; EC 2.3.2.27]
* TRAF3 (102566882): TNF receptor-associated factor 3 [K03174]
* TRAF6 (102572036): TNF receptor associated factor 6 [K03175; EC 2.3.2.27]
* EIF2S1 (102566844): translation initiation factor 2 subunit 1 [K03237]
* EIF2B1 (102573105): translation initiation factor eIF-2B subunit alpha [K03239]
* EIF2B5 (102560990): translation initiation factor eIF-2B subunit epsilon [K03240]
* EIF2B3 (102559504): translation initiation factor eIF-2B subunit gamma [K03241]
* EIF2B4 (102568109): translation initiation factor eIF-2B subunit delta [K03680]
* EIF2B2 (102561022): translation initiation factor eIF-2B subunit beta [K03754]
* C3 (102561850): complement C3 [K03990]
* 102566534: venom factor [K03990]
* C5 (102559004): complement C5 [K03994]
* FASLG (102564044): Fas ligand [K04389]
* FAS (102562734): Fas cell surface death receptor [K04390]
* CASP8 (102573591): caspase 8 [K04398; EC 3.4.22.61]
* CASP18 (102575862): caspase 8 [K04398; EC 3.4.22.61]
* CASP9 (102573968): caspase 9 [K04399; EC 3.4.22.62]
* TAB1 (102563482): TGF-beta activated kinase 1 (MAP3K7) binding protein 1 [K04403]
* TAB2 (102567745): TGF-beta activated kinase 1/MAP3K7 binding protein 2 [K04404]
* MAP3K7 (102569201): mitogen-activated protein kinase kinase kinase 7 [K04427; EC 2.7.11.25]
* JAK2 (102569112): Janus kinase 2 [K04447; EC 2.7.10.2]
* TP53 (102570618): tumor protein p53 [K04451]
* AKT3 (102558879): AKT serine/threonine kinase 3 [K04456; EC 2.7.11.1]
* AKT1 (102564996): AKT serine/threonine kinase 1 [K04456; EC 2.7.11.1]
* AKT2 (102574794): RAC-beta serine/threonine-protein kinase [K04456; EC 2.7.11.1]
* CHUK (106736873): conserved helix-loop-helix ubiquitous kinase [K04467; EC 2.7.11.10]
* IL1B (102570262): interleukin-1 beta [K04519]
* 102575353: uncharacterized LOC102575353 [K04519]
* BCL2L1 (102559904): BCL2 like 1 [K04570]
* IFNG (102563354): interferon gamma [K04687]
* IRF9 (102558372): interferon regulatory factor 9 [K04693]
* SOCS3 (102568555): suppressor of cytokine signaling 3 [K04696]
* 102570761: suppressor of cytokine signaling 3 [K04696]
* BID (102574347): BH3 interacting domain death agonist [K04726]
* MYD88 (102560312): myeloid differentiation primary response 88 [K04729]
* IRAK1 (102575313): interleukin 1 receptor associated kinase 1 [K04730; EC 2.7.11.1]
* IRAK4 (102560034): interleukin 1 receptor associated kinase 4 [K04733; EC 2.7.11.1]
* NFKBIA (102559903): NFKB inhibitor alpha [K04734]
* RELA (102573364): RELA proto-oncogene, NF-kB subunit [K04735]
* IFNAR1 (102567201): interferon alpha and beta receptor subunit 1 [K05130]
* IFNAR2 (102566586): interferon alpha and beta receptor subunit 2 [K05131]
* IFNGR1 (102566228): interferon gamma receptor 1 [K05132]
* IFNGR2 (102568595): interferon gamma receptor 2 [K05133]
* TLR3 (102563166): toll like receptor 3 [K05401]
* IL6 (102567649): interleukin 6 [K05405]
* IL12A (102576541): interleukin 12A [K05406]
* TBK1 (106737001): TANK binding kinase 1 [K05410; EC 2.7.11.10]
* IRF3 (102560503): interferon regulatory factor 3 [K05411]
* 102570269: interferon alpha-7-like [K05414]
* 109281289: interferon type B-like [K05414]
* IL12B (102568125): interleukin 12B [K05425]
* 106737635: interleukin-12 subunit beta [K05425]
* TNFSF14 (102561624): tumor necrosis factor superfamily member 14 [K05477]
* SRC (102567804): SRC proto-oncogene, non-receptor tyrosine kinase [K05704; EC 2.7.10.2]
* TICAM1 (102559652): toll-like receptor adapter molecule 1 [K05842]
* SYK (102568856): spleen tyrosine kinase [K05855; EC 2.7.10.2]
* NECTIN1 (102576345): nectin cell adhesion molecule 1 [K06081]
* PPP1CB (102560817): protein phosphatase 1 catalytic subunit beta [K06269; EC 3.1.3.16]
* PPP1CC (102564750): protein phosphatase 1 catalytic subunit gamma [K06269; EC 3.1.3.16]
* PPP1CA (102565419): protein phosphatase 1 catalytic subunit alpha [K06269; EC 3.1.3.16]
* ITGA5 (102563393): integrin subunit alpha 5 [K06484]
* ITGB3 (102570288): integrin subunit beta 3 [K06493]
* CD74 (102565235): CD74 molecule [K06505]
* NECTIN2 (102571136): nectin cell adhesion molecule 2 [K06531]
* 102558833: major histocompatibility complex class I-related gene protein [K06751]
* 102559065: major histocompatibility complex class I-related gene protein [K06751]
* 102559303: major histocompatibility complex class I-related gene protein [K06751]
* 102560511: major histocompatibility complex class I-related gene protein [K06751]
* 102560735: major histocompatibility complex class I-related gene protein-like [K06751]
* 102560891: class I histocompatibility antigen, F10 alpha chain [K06751]
* 102561593: major histocompatibility complex class I-related gene protein [K06751]
* 102561818: class I histocompatibility antigen, Gogo-C*0203 alpha chain [K06751]
* 102562213: major histocompatibility complex class I-related gene protein [K06751]
* 102562567: major histocompatibility complex class I-related gene protein [K06751]
* 102564562: class I histocompatibility antigen, F10 alpha chain-like [K06751]
* 102567030: major histocompatibility complex class I-related gene protein-like [K06751]
* 102567251: major histocompatibility complex class I-related gene protein-like [K06751]
* 102567483: major histocompatibility complex class I-related gene protein [K06751]
* 102571229: major histocompatibility complex class I-related gene protein [K06751]
* 102572318: H-2 class I histocompatibility antigen, Q9 alpha chain [K06751]
* 102574471: major histocompatibility complex class I-related gene protein [K06751]
* 102574843: class I histocompatibility antigen, F10 alpha chain-like [K06751]
* 109280177: major histocompatibility complex class I-related gene protein-like [K06751]
* 102560297: DLA class II histocompatibility antigen, DR-1 beta chain-like [K06752]
* 102561708: DLA class II histocompatibility antigen, DR-1 beta chain [K06752]
* Almi-DB01 (102561933): DLA class II histocompatibility antigen, DR-1 beta chain [K06752]
* Almi-DA01 (102568501): HLA class II histocompatibility antigen, DR alpha chain [K06752]
* 102568895: class II histocompatibility antigen, M alpha chain [K06752]
* 102574073: HLA class II histocompatibility antigen, DM beta chain-like [K06752]
* Almi-DB04 (102574135): HLA class II histocompatibility antigen, DQ beta 1 chain [K06752]
* 102576197: rano class II histocompatibility antigen, A beta chain [K06752]
* 106738259: HLA class II histocompatibility antigen, DP beta 1 chain-like [K06752]
* MTOR (102574334): mechanistic target of rapamycin [K07203; EC 2.7.11.1]
* EIF4EBP1 (102575532): eukaryotic translation initiation factor 4E binding protein 1 [K07205]
* TSC1 (102560300): tuberous sclerosis 1 [K07206]
* TSC2 (102558178): tuberous sclerosis 2 [K07207]
* RHEB (102567948): Ras homolog enriched in brain [K07208]
* IKBKB (102561936): inhibitor of nuclear factor kappa B kinase subunit beta [K07209; EC 2.7.11.10]
* IKBKG (102561500): inhibitor of nuclear factor kappa B kinase subunit gamma [K07210]
* IKBKE (102560016): inhibitor of nuclear factor kappa-B kinase subunit epsilon [K07211; EC 2.7.11.10]
* 102562607: tyrosine-protein phosphatase non-receptor type 11 [K07293; EC 3.1.3.48]
* PTPN11 (102570430): protein tyrosine phosphatase, non-receptor type 11 [K07293; EC 3.1.3.48]
* B2M (102568985): beta-2-microglobulin [K08055]
* PDIA3 (102569880): protein disulfide isomerase family A member 3 [K08056; EC 5.3.4.1]
* CALR3 (102561216): calreticulin [K08057]
* CALR (102571239): calreticulin [K08057]
* TAPBP (102569647): TAP binding protein (tapasin) [K08058]
* 102563299: cytochrome c [K08738]
* CYCS (102572390): cytochrome c [K08738]
* POU2F1 (102565429): POU class 2 homeobox 1 [K09364]
* POU2F3 (102568826): POU class 2 homeobox 3 [K09364]
* POU2F2 (109281002): POU class 2 homeobox 2 [K09364]
* IRF7 (102564189): interferon regulatory factor 7 [K09447]
* TRAF5 (102564531): TNF receptor associated factor 5 [K09849]
* PML (102575005): protein PML [K10054; EC 2.3.2.-]
* CD14 (102571171): toll-like receptor 2 [K10159]
* TLR2 (102572093): toll-like receptor 2 [K10159]
* TLR2 (106740518): toll like receptor 2 [K10159]
* JAK1 (106736893): Janus kinase 1 [K11217; EC 2.7.10.2]
* TYK2 (102576442): non-receptor tyrosine-protein kinase TYK2 [K11219; EC 2.7.10.2]
* STAT1 (102571738): signal transducer and activator of transcription 1 [K11220]
* STAT2 (102574603): signal transducer and activator of transcription 2 [K11221]
* 102564969: C-C motif chemokine 5 [K12499]
* RIGI (102565282): ATP-dependent RNA helicase DDX58 [K12646; EC 5.6.2.6]
* IFIH1 (102560357): interferon-induced helicase C domain-containing protein 1 [K12647; EC 5.6.2.6]
* STING1 (102571375): transmembrane protein 173 [K12654]
* CARD9 (102568355): caspase recruitment domain-containing protein 9 [K12794]
* ALYREF (102562580): Aly/REF export factor [K12881]
* SRSF1 (102557755): serine and arginine rich splicing factor 1 [K12890]
* SRSF2 (102576851): serine and arginine rich splicing factor 2 [K12891]
* SRSF3 (102568465): serine and arginine rich splicing factor 3 [K12892]
* SRSF6 (102561126): serine and arginine rich splicing factor 6 [K12893]
* SRSF4 (102561322): serine and arginine rich splicing factor 4 [K12893]
* SRSF5 (102561644): serine and arginine rich splicing factor 5 [K12893]
* SRSF7 (102560926): serine and arginine rich splicing factor 7 [K12896]
* 102561395: serine/arginine-rich splicing factor 7 [K12896]
* BAK1 (102570499): BCL2 antagonist/killer 1 [K14021]
* OAS1 (106737542): 2'-5'-oligoadenylate synthetase [K14216; EC 2.7.7.84]
* NXF1 (102564521): nuclear RNA export factor 1 [K14284]
* NXF1 (106737160): nuclear RNA export factor 1-like [K14284]
* HCFC1 (102575549): host cell factor 1 [K14966]
* 109282705: host cell factor 1-like [K14966]
* SRPK1 (102561082): SRSF protein kinase 1 [K15409; EC 2.7.11.1]
* BIRC2 (102562735): inhibitor of apoptosis protein [K16060]
* EIF2AK2 (102558195): eukaryotic translation initiation factor 2 alpha kinase 2 [K16195; EC 2.7.11.1]
* CGAS (102565317): cyclic GMP-AMP synthase [K17834; EC 2.7.7.86]
* 102576030: cyclic GMP-AMP synthase [K17834; EC 2.7.7.86]
* SRSF9 (102558227): serine and arginine rich splicing factor 9 [K21123]
* HCFC2 (102564528): host cell factor C2 [K27390]
* TAPBPL (102567659): tapasin-related protein [K28445]

Name of this pathway: Herpes simplex virus 1 infection - Alligator mississippiensis (American alligator)
KEGG pathway amj05168
Class: Human Diseases > Infectious disease: viral
